MMR (Mouse-GEM): Alanine, aspartate and glutamate metabolism
Organism: Mus musculus
38 reactions and 34 genes.

1. HMR_3822, EC 1.2.1.88
   1-pyrroline-5-carboxylate + 2 H2O + NAD+ → glutamate + H+ + NADH  (mitochondria)
   Genes: Aldh4a1

2. HMR_3802, EC 1.4.1.3
   glutamate + H2O + NAD+ ⇌ AKG + H+ + NADH + NH3  (mitochondria)
   Genes: Glud1

3. HMR_3804, EC 1.4.1.3
   AKG + H+ + NADPH + NH3 ⇌ glutamate + H2O + NADP+  (mitochondria)
   Genes: Glud1

4. HMR_3827, EC 2.6.1.1
   AKG + aspartate ⇌ glutamate + OAA  (mitochondria)
   Genes: Got2

5. HMR_4109, EC 2.6.1.2
   AKG + alanine ⇌ glutamate + pyruvate  (mitochondria)
   Genes: Gpt2

6. HMR_4693, EC 2.6.1.19
   4-aminobutyrate + AKG ⇌ glutamate + succinate semialdehyde  (mitochondria)
   Genes: Abat

7. HMR_4285, EC 1.2.1.24
   H2O + NAD+ + succinate semialdehyde → H+ + NADH + succinate  (mitochondria)
   Genes: Aldh5a1

8. HMR_4197, EC 2.6.1.15, 2.6.1.64
   glutamine + pyruvate → 2-oxoglutaramate + alanine  (mitochondria)
   Genes: Kyat1 [Ccbl1]

9. HMR_4115, EC 3.5.1.3
   2-oxoglutaramate + H2O → AKG + NH3  (mitochondria)
   Genes: Nit2

10. HMR_3865, EC 2.6.1.1, 2.6.1.7
   3-sulfinoalanine + AKG → 3-sulfinylpyruvic acid + glutamate  (mitochondria)
   Genes: Got2

11. HMR_6780, EC 2.6.1.5, 2.6.1.57, 2.6.1.1
   AKG + tyrosine → 4-hydroxyphenylpyruvate + glutamate  (mitochondria)
   Genes: Got2 or Tat

12. HMR_3873, EC 6.3.4.16
   2 ATP + CO2 + H2O + NH3 → 2 ADP + carbamoyl-phosphate + Pi  (mitochondria)
   Genes: Cps1

13. HMR_8654, EC 6.3.4.16
   2 ATP + H+ + HCO3- + NH3 → 2 ADP + carbamoyl-phosphate + Pi  (mitochondria)
   Genes: Cps1

14. HMR_3892, EC 3.5.1.2, 3.5.1.38
   glutamine + H2O → glutamate + NH3  (mitochondria)
   Genes: Gls

15. HMR_6968, EC 2.3.1.1
   CoA + N-acetyl-L-asparagine ⇌ acetyl-CoA + asparagine  (mitochondria)
   Genes: Nags

16. HMR_8626
   acetyl-CoA + aspartate → CoA + N-acetyl-L-aspartate  (mitochondria)

17. HMR_3862, EC 3.4.19.5
   asparagine + H2O → aspartate + NH3  (mitochondria)
   Genes: Aspg or Asrgl1

18. HMR_6969, EC 3.5.1.15
   H2O + N-acetyl-L-asparagine ⇌ acetate + asparagine  (cytosol)
   Genes: Acy3 or Aspa

19. HMR_4172, EC 3.5.1.1, 3.5.1.38
   asparagine + H2O → aspartate + NH3  (cytosol)
   Genes: Aspg or Asrgl1

20. HMR_3811, EC 6.3.4.5
   aspartate + ATP + citrulline → AMP + argininosuccinate + PPi  (cytosol)
   Genes: Ass1

21. HMR_3813, EC 4.3.2.1
   arginine + fumarate ⇌ argininosuccinate  (cytosol)
   Genes: Asl or Crcp

22. HMR_3829, EC 2.6.1.1
   AKG + aspartate ⇌ glutamate + OAA  (cytosol)
   Genes: Got1 or Got1l1

23. HMR_3890, EC 6.3.1.2
   ATP + glutamate + NH3 → ADP + glutamine + Pi  (cytosol)
   Genes: Glul

24. HMR_9802, EC 3.5.1.2, 3.5.1.38
   glutamine + H2O → glutamate + NH3  (cytosol)
   Genes: Gls2

25. HMR_3899, EC 2.6.1.2
   AKG + alanine ⇌ glutamate + pyruvate  (cytosol)
   Genes: Gpt

26. HMR_4690, EC 4.1.1.15
   glutamate → 4-aminobutyrate + CO2  (cytosol)
   Genes: Gad1 or Gad2

27. HMR_6970, EC 2.6.1.2
   (S)-2-aminobutanoate + AKG ⇌ 2-oxobutyrate + glutamate  (cytosol)
   Genes: Gpt

28. HMR_9868, EC 6.3.2.2
   (S)-2-aminobutanoate + ATP + glutamate → ADP + gamma-L-glutamyl-L-alpha-aminobutyrate + Pi  (cytosol)
   Genes: Gclc or Gclm

29. HMR_6971, EC 2.3.2.4
   gamma-L-glutamyl-L-alpha-aminobutyrate → (S)-2-aminobutanoate + 5-oxoproline  (cytosol)
   Genes: Ggact or Ggct

30. HMR_9867, EC 6.3.2.2
   ATP + glutamate + GSH → ADP + gamma-glutamylglutathione + Pi  (cytosol)
   Genes: Gclc or Gclm

31. HMR_6972, EC 2.3.2.4
   gamma-glutamylglutathione → 5-oxoproline + GSH  (cytosol)
   Genes: Ggact or Ggct

32. HMR_4196, EC 2.6.1.15, 2.6.1.64
   glutamine + pyruvate → 2-oxoglutaramate + alanine  (cytosol)
   Genes: Kyat1 [Ccbl1]

33. HMR_4114, EC 3.5.1.3
   2-oxoglutaramate + H2O → AKG + NH3  (cytosol)
   Genes: Nit2

34. HMR_3903, EC 6.3.5.4
   aspartate + ATP + glutamine + H2O → AMP + asparagine + glutamate + PPi  (cytosol)
   Genes: Asns

35. HMR_3831, EC 4.3.1.1
   aspartate → fumarate + NH3  (cytosol)
   Genes: Fh1

36. HMR_7641, EC 1.4.3.1
   D-aspartate + H2O + O2 → H2O2 + NH3 + OAA  (peroxisome)
   Genes: Ddo

37. HMR_7642
   D-alanine → alanine  (cytosol)
   Genes: Plpbp [Prosc]

38. HMR_8628, EC 3.5.1.15
   H2O + N-acetyl-L-aspartate → acetate + aspartate  (cytosol)
   Genes: Acy3 or Aspa